Organism: Raineyella antarctica. Proteins placed by automatic annotation (unreviewed entries).

Sub-pathway: UDP from UMP (UMPK route)
Step 1 of 1: UMP kinase (EC 2.7.4.22). Genes: pyrH (GA0111570_10820, A0A1G6HA91)
  UMP + ATP = UDP + ADP [RHEA:24400]

Sub-pathway: CTP from UDP
Step 2 of 2: CTP synthase (glutamine hydrolyzing) (EC 6.3.4.2). Genes: pyrG (GA0111570_104351, A0A1G6GUE2)
  UTP + L-glutamine + ATP + H2O = CTP + L-glutamate + ADP + phosphate + 2 H(+) [RHEA:26426]
  UTP + NH4(+) + ATP = CTP + ADP + phosphate + 2 H(+) [RHEA:16597]
  L-glutamine + H2O = L-glutamate + NH4(+) [RHEA:15889]

Pathway: CTP biosynthesis via de novo pathway (pyrimidine metabolism) in Raineyella antarctica.
